A KEGG organism pathway
Organism: Truepera radiovictrix (Prokaryotes > Bacteria > Deinococcota > Truepera)
Projected from a reference pathway through KEGG orthologs, so not all of it need apply to this organism.

## Reactions
* Selenate => Adenylyl selenate. ATP + Selenate <=> Diphosphate + Adenylyl selenate (R04929, EC 2.7.7.4). Catalysed by sulfate adenylyltransferase: Trad_0732.
* L-Selenocysteine => L-Selenocystathionine. O-Phosphorylhomoserine + L-Selenocysteine <=> L-Selenocystathionine + Orthophosphate (R04944, EC 2.5.1.48). Catalysed by cystathionine gamma-synthase: Trad_0086.
* L-Selenocystathionine => Selenohomocysteine. L-Selenocystathionine + H2O <=> Selenohomocysteine + Ammonia + Pyruvate (R04941, EC 4.4.1.13). Catalysed by cysteine-S-conjugate beta-lyase: Trad_1866.
* Selenohomocysteine => L-Selenomethionine. Selenohomocysteine + 5-Methyltetrahydropteroyltri-L-glutamate <=> L-Selenomethionine + Tetrahydropteroyltri-L-glutamate (R09365, EC 2.1.1.13). Catalysed by 5-methyltetrahydrofolate--homocysteine methyltransferase: Trad_2519.
* L-Selenomethionine => Methaneselenol. L-Selenomethionine + H2O <=> Methaneselenol + Ammonia + 2-Oxobutanoate (R04770, EC 4.4.1.11). Catalysed by methionine-gamma-lyase: Trad_2517.
* L-Selenomethionine => Selenomethionyl-tRNA(Met). ATP + L-Selenomethionine + tRNA(Met) <=> AMP + Diphosphate + Selenomethionyl-tRNA(Met) (R04773, EC 6.1.1.10). Catalysed by methionyl-tRNA synthetase: Trad_0274.
* L-Selenocysteine => L-Selenocystathionine. O-Succinyl-L-homoserine + L-Selenocysteine <=> L-Selenocystathionine + Succinate (R04946, EC 2.5.1.48). Catalysed by cystathionine gamma-synthase: Trad_0086.
* Selenite => Hydrogen selenide. Hydrogen selenide + 3 NADP+ + 3 H2O <=> Selenite + 3 NADPH + 5 H+ (R03596, EC 1.8.1.9). Catalysed by thioredoxin reductase (NADPH): Trad_1108.
* Methylselenic acid => Methaneselenol. 2 NADPH + 2 H+ + Methylselenic acid <=> 2 NADP+ + 2 H2O + Methaneselenol (R09372, EC 1.8.1.9). Catalysed by thioredoxin reductase (NADPH): Trad_1108.

Name of this pathway: Selenocompound metabolism - Truepera radiovictrix
KEGG pathway tra00450
Class: Metabolism > Metabolism of other amino acids
